pyrimidine ribonucleotides interconversion

Organism: Panicum virgatum
Source: SwitchgrassCyc enzyme list, placed on PMN pathways by enzyme name (computationally predicted pathway/genome database)

Identifier: PWY-5687
Synonyms: pyrimidine biosynthesis
Pathway class: Pyrimidine Nucleotide Biosynthesis
Linked pathways: UMP -> UMP biosynthesis I

Summary (from the reference record of this pathway):
General Background Pyrimidine and purine nucleotides represent fundamental compounds central to both primary metabolism and many aspects of secondary plant metabolism. Involved in many cellular processes, pyrimidines are considered of vital importance for growth, development and reproduction [PMID 16669783, 9576794]. The de novo biosynthesis of pyrimidine ribonucleotides gives rise to uridine-5'-phosphate (UMP) from which all other pyrimidines within the cell are derived. Further phosphotransfer and nucleotide modification reactions (illustrated in this pathway) convert the monophosphate to diphosphate and triphosphate nucleotides. UDP is of special importance as it serves as a glycosyl carrier in a plethora of reactions involved in many primary and secondary metabolism pathways. About This Pathway The pyrimidine nucleotide metabolism enclosing phosphotransfer and nucleotide modification routes appears to connect to a network of interacting metabolic pathways involved in growth and development which is not well understood [PMID 15561724]. The first enzyme of the pathway, uridylate kinase, catalyzes the phosphorylation of UMP to form UDP. The enzyme from plants catalyzes both the formation of UDP and CDP from their corresponding monophosphates, and was thus named UMP/CMP kinase [PMID 15604701]. The conserved glycine-rich sequence GGPG(S/A)GK, a hallmark for all eukaryotic monophosphokinases [PMID 17143579], has been found of significant importance for ATP binding and enzyme catalysis [PMID 1303803]. The next enzyme in the pathway, nucleoside diphosphate kinase (NDK), catalyzes a reaction in which the terminal phosphate of a nucleoside-triphosphate is transferred to a nucleoside-diphosphate - in this case, the transfer of a phosphate from ATP to UDP, forming UTP. The enzyme has a broad substrate specificity, and is involved in the biosynthesis of several nucleoside-triphosphates, including formation of CTP from CDP. In Arabidopsis thaliana the enzyme is encoded by a small gene family and has been demonstrated to mediate polar auxin transport in plants [PMID 15927941] and interact with other proteins conferring stress tolerance [PMID 12506203]. Interconversion between thymidine and cytidine nucleosides is made possible by the glutamine (or ammonia)-dependnet enzyme CTP synthetase.

Reaction steps:
1. 2 H2O + UTP => 2 H+ + 2 phosphate + UMP (EC 3.6.1.5; RXN-12199)
   no enzyme is linked to this step in the database
   follows step 5
2. UDP + H2O => phosphate + UMP + H+ (EC 3.6.1.6; RXN-12197)
   no enzyme is linked to this step in the database
   follows step 3
3. ATP + UMP => ADP + UDP (EC 2.7.4.22, 2.7.4.14; RXN-12002)
   enzyme: UMP kinase, encoded by Pavir.J683460, Pavir.4KG336400, Pavir.7KG091254, Pavir.4KG031000, Pavir.7KG121745, Pavir.1NG525300, Pavir.5NG643100, Pavir.3KG111200, Pavir.1KG112296, Pavir.7NG215100, Pavir.7NG086400, Pavir.5KG775150, Pavir.4NG008200, Pavir.4NG049100
   follows step 1
4. H2O + UTP => H+ + phosphate + UDP (EC 3.6.1.15; RXN-12196)
   no enzyme is linked to this step in the database
   follows step 5
5. ATP + UDP => ADP + UTP (EC 2.7.4.6; UDPKIN-RXN)
   no enzyme is linked to this step in the database
   follows step 3
6. ATP + UTP + L-glutamine + H2O => 2 H+ + ADP + phosphate + CTP + L-glutamate (EC 6.3.4.2; CTPSYN-RXN)
   enzyme: CTP synthetase, encoded by Pavir.4KG175600, Pavir.3NG180570, Pavir.3NG237700, Pavir.5NG284700, Pavir.5NG408280, Pavir.9KG009636, Pavir.3KG314000, Pavir.3KG512000, Pavir.7NG026868, Pavir.5KG429900, Pavir.5KG414400
7. H2O + CTP => H+ + phosphate + CDP (EC 3.6.1.15; RXN-12195)
   no enzyme is linked to this step in the database
8. ADP + CTP => ATP + CDP (EC 2.7.4.6; CDPKIN-RXN)
   no enzyme is linked to this step in the database
   follows step 6
9. CDP + H2O => phosphate + CMP + H+ (EC 3.6.1.6; RXN-12198)
   no enzyme is linked to this step in the database
   follows step 7, 11
10. 2 H2O + CTP => 2 H+ + 2 phosphate + CMP (EC 3.6.1.5; RXN-12200)
   no enzyme is linked to this step in the database
   follows step 6
11. ATP + CMP <=> ADP + CDP (EC 2.7.4.14, 2.7.4.25; RXN-11832)
   enzyme: CMP kinase, encoded by Pavir.4KG336400, Pavir.7KG091254, Pavir.1NG525300, Pavir.3KG111200, Pavir.1KG112296, Pavir.7NG086400, Pavir.4NG008200
   follows step 9

Genes (25): Pavir.J683460, Pavir.4KG336400, Pavir.7KG091254, Pavir.4KG031000, Pavir.7KG121745, Pavir.1NG525300, Pavir.5NG643100, Pavir.3KG111200, Pavir.1KG112296, Pavir.7NG215100, Pavir.7NG086400, Pavir.5KG775150, Pavir.4NG008200, Pavir.4NG049100, Pavir.4KG175600, Pavir.3NG180570, Pavir.3NG237700, Pavir.5NG284700, Pavir.5NG408280, Pavir.9KG009636, Pavir.3KG314000, Pavir.3KG512000, Pavir.7NG026868, Pavir.5KG429900, Pavir.5KG414400
